EMBL GEMs Stenotrophomonas chelatiphaga DSM 21508: Pentose phosphate pathway
Organism: Stenotrophomonas chelatiphaga DSM 21508
12 reactions and 11 genes.
The model file names no subsystems; reactions are grouped by the subsystem or pathway that their identifiers have in BiGG, VMH, KEGG or MetaCyc, so a group may be only a fragment of its pathway.

1. Glucose 6-phosphate dehydrogenase, EC 1.1.1.49
   D-Glucose 6-phosphate + Nicotinamide adenine dinucleotide phosphate <-> 6-phospho-D-glucono-1,5-lactone + H+ + Nicotinamide adenine dinucleotide phosphate - reduced  (cytosol)
   Genes: WP_057508149.1

2. 6-phosphogluconolactonase, EC 3.1.1.31
   6-phospho-D-glucono-1,5-lactone + H2O -> 6-Phospho-D-gluconate + H+  (cytosol)
   Genes: WP_057508151.1

3. 6-phosphogluconate dehydratase, EC 4.2.1.12
   6-Phospho-D-gluconate -> 2-Dehydro-3-deoxy-D-gluconate 6-phosphate + H2O  (cytosol)
   Genes: WP_057508152.1

4. 2-dehydro-3-deoxy-phosphogluconate aldolase, EC 4.1.2.55
   2-Dehydro-3-deoxy-D-gluconate 6-phosphate -> Glyceraldehyde 3-phosphate + Pyruvate  (cytosol)
   Genes: WP_057508153.1 or WP_057509004.1

5. Transaldolase, EC 2.2.1.2
   Glyceraldehyde 3-phosphate + Sedoheptulose 7-phosphate <-> D-Erythrose 4-phosphate + D-Fructose 6-phosphate  (cytosol)
   Genes: WP_057687480.1

6. Transketolase, EC 2.2.1.1
   D-Erythrose 4-phosphate + D-Xylulose 5-phosphate <-> D-Fructose 6-phosphate + Glyceraldehyde 3-phosphate  (cytosol)
   Genes: WP_057687347.1

7. Transketolase, EC 2.2.1.1
   Alpha-D-Ribose 5-phosphate + D-Xylulose 5-phosphate <-> Glyceraldehyde 3-phosphate + Sedoheptulose 7-phosphate  (cytosol)
   Genes: WP_057687347.1

8. Phosphogluconate dehydrogenase, EC 1.1.1.44
   6-Phospho-D-gluconate + Nicotinamide adenine dinucleotide phosphate -> CO2 + Nicotinamide adenine dinucleotide phosphate - reduced + D-Ribulose 5-phosphate  (cytosol)
   Genes: WP_057509319.1

9. Ribulose 5-phosphate 3-epimerase, EC 5.1.3.1
   D-Ribulose 5-phosphate <-> D-Xylulose 5-phosphate  (cytosol)
   Genes: WP_057509104.1

10. Ribose-5-phosphate isomerase, EC 5.3.1.6
   Alpha-D-Ribose 5-phosphate <-> D-Ribulose 5-phosphate  (cytosol)
   Genes: WP_057509158.1

11. Glucose 6 phosphate isomerase, EC 5.3.1.9
   D-Glucose 6-phosphate <-> Beta D glucose 6 phosphate  (cytosol)
   Genes: WP_057508157.1

12. Beta-D-Glucose-6-phosphate NADP+ 1-oxoreductase, EC 1.1.1.49
   Nicotinamide adenine dinucleotide phosphate + Beta D glucose 6 phosphate -> 6-phospho-D-glucono-1,5-lactone + H+ + Nicotinamide adenine dinucleotide phosphate - reduced  (cytosol)
   Genes: WP_057508149.1